Pathway: alpha-Linolenic acid metabolism - Cryobacterium sp. LW097
KEGG pathway cry00592
Organism: Cryobacterium sp. LW097 (Prokaryotes > Bacteria > Actinomycetota > Cryobacterium)
The steps and any description are KEGG's general ones. This genome's genes are matched to them by orthology.
Class: Metabolism > Lipid metabolism

## Reactions
* OPC8-CoA => trans-2-Enoyl-OPC8-CoA. OPC8-CoA + FAD <=> trans-2-Enoyl-OPC8-CoA + FADH2 (R07888, EC 1.3.3.6). Catalysed by acyl-CoA oxidase: B7495_15385.
* 3-Oxo-OPC8-CoA => OPC6-CoA. OPC6-CoA + Acetyl-CoA <=> CoA + 3-Oxo-OPC8-CoA (R07891, EC 2.3.1.16). Catalysed by acetyl-CoA acyltransferase: B7495_02665, B7495_09405.
* OPC6-CoA => trans-2-Enoyl-OPC6-CoA. OPC6-CoA + FAD <=> trans-2-Enoyl-OPC6-CoA + FADH2 (R07892, EC 1.3.3.6). Catalysed by acyl-CoA oxidase: B7495_15385.
* 3-Oxo-OPC6-CoA => OPC4-CoA. OPC4-CoA + Acetyl-CoA <=> CoA + 3-Oxo-OPC6-CoA (R07895, EC 2.3.1.16). Catalysed by acetyl-CoA acyltransferase: B7495_02665, B7495_09405.
* OPC4-CoA => trans-2-Enoyl-OPC4-CoA. OPC4-CoA + FAD <=> trans-2-Enoyl-OPC4-CoA + FADH2 (R07896, EC 1.3.3.6). Catalysed by acyl-CoA oxidase: B7495_15385.
* 3-Oxo-OPC4-CoA => (+)-7-Isojasmonic acid CoA. (+)-7-Isojasmonic acid CoA + Acetyl-CoA <=> CoA + 3-Oxo-OPC4-CoA (R07899, EC 2.3.1.16). Catalysed by acetyl-CoA acyltransferase: B7495_02665, B7495_09405.
